Vitamins and Cofactor Biosynthesis in Rhodococcus zopfii NBRC 100606 JCM 9919
Subsystem of EMBL GEMs Rhodococcus zopfii NBRC 100606 JCM 9919, a genome-scale metabolic model of Rhodococcus zopfii NBRC 100606 JCM 9919. It holds 6 reactions and 5 genes.
The model file names no subsystems; reactions are grouped by the subsystem or pathway that their identifiers have in BiGG, VMH, KEGG or MetaCyc, so a group may be only a fragment of its pathway.

reaction | equation | compartment | EC | gene rule | PMID
Acyl Carrier Protein Synthase | CoA + H2O => 2 H+ + Pantetheine 4'-phosphate + Adenosine 3',5'-bisphosphate | cytosol | 3.6.1.- | WP_072813605.1 | -
Hydroxymethylpyrimidine kinase (CTP) | 4-Amino-5-hydroxymethyl-2-methylpyrimidine + CTP => 4-Amino-2-methyl-5-phosphomethylpyrimidine + CDP + H+ | cytosol | - | WP_072813892.1 | -
Hydroxymethylpyrimidine kinase (UTP) | 4-Amino-5-hydroxymethyl-2-methylpyrimidine + UTP => 4-Amino-2-methyl-5-phosphomethylpyrimidine + H+ + UDP | cytosol | - | WP_072813892.1 | -
Hydroxymethylpyrimidine kinase (GTP) | 4-Amino-5-hydroxymethyl-2-methylpyrimidine + GTP => 4-Amino-2-methyl-5-phosphomethylpyrimidine + GDP + H+ | cytosol | - | WP_072813892.1 | -
2C-methyl-D-erythritol 2,4 cyclodiphosphate dehydratase | 2-C-methyl-D-erythritol 2,4-cyclodiphosphate + H+ + Ferredoxin (reduced form 4:2) => 1-hydroxy-2-methyl-2-(E)-butenyl 4-diphosphate + H2O + Ferredoxin (oxidized form 4:2) | cytosol | - | WP_072810862.1 | -
Phosphopantothenate-cysteine ligase | D-4'-Phosphopantothenate + CTP + L-Cysteine => N-((R)-4-Phosphopantothenoyl)-L-cysteine + CDP + H+ + Phosphate | cytosol | 6.3.2.5 | WP_072808785.1 or WP_072808986.1 | -

Genes: WP_072813605.1, WP_072813892.1, WP_072810862.1, WP_072808785.1, WP_072808986.1